A KEGG organism pathway
Organism: Turneriella parva (Prokaryotes > Bacteria > Spirochaetota > Turneriella)
Projected from a reference pathway through KEGG orthologs, so not all of it need apply to this organism.

Reaction sequence 1
1) Pyruvate => (S)-2-Acetolactate. (S)-2-Acetolactate + CO2 <=> 2 Pyruvate (R00226, EC 2.2.1.6). Catalysed by acetolactate synthase I/II/III large subunit: Turpa_3281; acetolactate synthase I/III small subunit: Turpa_0408.
2) (S)-2-Acetolactate <=> 3-Hydroxy-3-methyl-2-oxobutanoic acid (R05071, EC 1.1.1.86). Catalysed by ketol-acid reductoisomerase: Turpa_2291.
3) 3-Hydroxy-3-methyl-2-oxobutanoic acid <=> (R)-2,3-Dihydroxy-3-methylbutanoate. (R)-2,3-Dihydroxy-3-methylbutanoate + NADP+ <=> 3-Hydroxy-3-methyl-2-oxobutanoic acid + NADPH + H+ (R04440, EC 1.1.1.86). Catalysed by ketol-acid reductoisomerase: Turpa_2291.
- Alternative to steps 2-3: (S)-2-Acetolactate => (R)-2,3-Dihydroxy-3-methylbutanoate. (R)-2,3-Dihydroxy-3-methylbutanoate + NADP+ <=> (S)-2-Acetolactate + NADPH + H+ (R04439, EC 1.1.1.86). Catalysed by ketol-acid reductoisomerase: Turpa_2291.
4) (R)-2,3-Dihydroxy-3-methylbutanoate => 3-Methyl-2-oxobutanoic acid. (R)-2,3-Dihydroxy-3-methylbutanoate <=> 3-Methyl-2-oxobutanoic acid + H2O (R04441, EC 4.2.1.9). Catalysed by dihydroxy-acid dehydratase: Turpa_3106.
5) 3-Methyl-2-oxobutanoic acid => L-Valine. L-Valine + 2-Oxoglutarate <=> 3-Methyl-2-oxobutanoic acid + L-Glutamate (R01214, EC 2.6.1.42). Catalysed by branched-chain amino acid aminotransferase: Turpa_2852.
6) New starting compound: 2-Oxobutanoate => (S)-2-Aceto-2-hydroxybutanoate. Pyruvate + 2-Oxobutanoate <=> (S)-2-Aceto-2-hydroxybutanoate + CO2 (R08648, EC 2.2.1.6). Catalysed by acetolactate synthase I/II/III large subunit: Turpa_3281; acetolactate synthase I/III small subunit: Turpa_0408.
7) (S)-2-Aceto-2-hydroxybutanoate <=> (R)-3-Hydroxy-3-methyl-2-oxopentanoate (R05069, EC 1.1.1.86). Catalysed by ketol-acid reductoisomerase: Turpa_2291.
8) (R)-3-Hydroxy-3-methyl-2-oxopentanoate <=> (R)-2,3-Dihydroxy-3-methylpentanoate. (R)-2,3-Dihydroxy-3-methylpentanoate + NADP+ <=> (R)-3-Hydroxy-3-methyl-2-oxopentanoate + NADPH + H+ (R05068, EC 1.1.1.86). Catalysed by ketol-acid reductoisomerase: Turpa_2291.
9) (R)-2,3-Dihydroxy-3-methylpentanoate => (S)-3-Methyl-2-oxopentanoic acid. (R)-2,3-Dihydroxy-3-methylpentanoate <=> (S)-3-Methyl-2-oxopentanoic acid + H2O (R05070, EC 4.2.1.9). Catalysed by dihydroxy-acid dehydratase: Turpa_3106.
10) (S)-3-Methyl-2-oxopentanoic acid => L-Isoleucine. L-Isoleucine + 2-Oxoglutarate <=> (S)-3-Methyl-2-oxopentanoic acid + L-Glutamate (R02199, EC 2.6.1.42). Catalysed by branched-chain amino acid aminotransferase: Turpa_2852.

Reaction sequence 2
1) Pyruvate => (R)-2-Methylmalate. Acetyl-CoA + Pyruvate + H2O <=> (R)-2-Methylmalate + CoA (R07399, EC 2.3.3.21). Catalysed by (R)-citramalate synthase: Turpa_3844.
2) (R)-2-Methylmalate => 2-Methylmaleate. (R)-2-Methylmalate <=> 2-Methylmaleate + H2O (R03896, EC 4.2.1.35). Catalysed by 3-isopropylmalate/(R)-2-methylmalate dehydratase large subunit: Turpa_3139; 3-isopropylmalate/(R)-2-methylmalate dehydratase small subunit: Turpa_3138.
3) 2-Methylmaleate => D-erythro-3-Methylmalate. 2-Methylmaleate + H2O <=> D-erythro-3-Methylmalate (R03898, EC 4.2.1.35). Catalysed by 3-isopropylmalate/(R)-2-methylmalate dehydratase large subunit: Turpa_3139; 3-isopropylmalate/(R)-2-methylmalate dehydratase small subunit: Turpa_3138.
4) D-erythro-3-Methylmalate => 2-Oxobutanoate. 2-Oxobutanoate + CO2 + NADH + H+ <=> D-erythro-3-Methylmalate + NAD+ (R00994, EC 1.1.1.85). Catalysed by 3-isopropylmalate dehydrogenase: Turpa_1971.

Reaction sequence 3
1) 3-Methyl-2-oxobutanoic acid + Acetyl-CoA => alpha-Isopropylmalate. alpha-Isopropylmalate + CoA <=> Acetyl-CoA + 3-Methyl-2-oxobutanoic acid + H2O (R01213, EC 2.3.3.13). Catalysed by 2-isopropylmalate synthase: Turpa_3611.
2) alpha-Isopropylmalate <=> (2R,3S)-3-Isopropylmalate. alpha-Isopropylmalate <=> 2-Isopropylmaleate + H2O (R03968, EC 4.2.1.33). Catalysed by 3-isopropylmalate/(R)-2-methylmalate dehydratase large subunit: Turpa_3139; 3-isopropylmalate/(R)-2-methylmalate dehydratase small subunit: Turpa_3138. Then: (2R,3S)-3-Isopropylmalate <=> 2-Isopropylmaleate + H2O (R04001, EC 4.2.1.33). Catalysed by 3-isopropylmalate/(R)-2-methylmalate dehydratase large subunit: Turpa_3139; 3-isopropylmalate/(R)-2-methylmalate dehydratase small subunit: Turpa_3138.
3) (2R,3S)-3-Isopropylmalate => 4-Methyl-2-oxopentanoate. (2R,3S)-3-Isopropylmalate + NAD+ <=> (2S)-2-Isopropyl-3-oxosuccinate + NADH + H+ (R04426, EC 1.1.1.85). Catalysed by 3-isopropylmalate dehydrogenase: Turpa_1971. Then: 4-Methyl-2-oxopentanoate + CO2 <=> (2S)-2-Isopropyl-3-oxosuccinate (R01652). Non-enzymatic.

Further reactions
- L-Leucine <=> 4-Methyl-2-oxopentanoate. L-Leucine + 2-Oxoglutarate <=> 4-Methyl-2-oxopentanoate + L-Glutamate (R01090, EC 2.6.1.42). Catalysed by branched-chain amino acid aminotransferase: Turpa_2852.

The pathway described above: Valine, leucine and isoleucine biosynthesis - Turneriella parva
KEGG pathway tpx00290
Class: Metabolism > Amino acid metabolism

Modules complete in this genome
- Valine/isoleucine biosynthesis, pyruvate => valine / 2-oxobutanoate => isoleucine (M00019)
- Isoleucine biosynthesis, pyruvate => 2-oxobutanoate (M00535)
- Leucine biosynthesis, 2-oxoisovalerate => 2-oxoisocaproate (M00432)
